Regulon: Manes.16G116200 targets
Species: Manihot esculenta
Database: PlantRegMap
Method: promoter motif matches that lie in conserved elements or pass the FunTFBS conservation filter

Targets with a functional binding site (FunTFBS) (12):
Manes.01G075100, Manes.02G035100, Manes.02G124500, Manes.02G124600, Manes.03G140200, Manes.06G078900, Manes.07G003000, Manes.07G046700, Manes.10G147900, Manes.15G073200, Manes.16G020900, Manes.17G078100

Targets with a motif in a conserved element (76):
Manes.14G100300, Manes.14G050500, Manes.11G127500, Manes.15G048600, Manes.03G163300, Manes.08G120400, Manes.07G024700, Manes.12G119100, Manes.18G100400, Manes.01G120700, Manes.10G117300, Manes.01G152700, Manes.13G003200, Manes.11G108500, Manes.08G148900, Manes.03G190100, Manes.03G088500, Manes.11G116700, Manes.14G049100, Manes.12G065000, Manes.15G003300, Manes.S101900, Manes.10G031400, Manes.14G117300, Manes.12G155600,
Manes.12G119000, Manes.07G007200, Manes.15G128700, Manes.13G075800, Manes.17G069600, Manes.14G050300, Manes.09G037400, Manes.01G065200, Manes.06G078500, Manes.02G173700, Manes.12G085500, Manes.10G032000, Manes.04G163000, Manes.05G046200, Manes.16G083600, Manes.09G019800, Manes.02G173800, Manes.09G052100, Manes.01G003800, Manes.15G018200, Manes.01G231500, Manes.09G052200, Manes.05G012000, Manes.13G148600, Manes.12G135300,
Manes.17G078600, Manes.13G019200, Manes.13G128300, Manes.02G120300, Manes.10G025500, Manes.03G190000, Manes.04G058300, Manes.09G045300, Manes.07G119800, Manes.09G103700, Manes.09G052800, Manes.05G037300, Manes.04G150200, Manes.06G156400, Manes.01G237900, Manes.01G081000, Manes.06G120500, Manes.08G134900, Manes.15G003400, Manes.18G045100, Manes.15G048500, Manes.01G232200, Manes.02G171300, Manes.10G087900, Manes.09G095600,
Manes.08G080400
